Fructose and mannose metabolism - Culicoides brevitarsis
KEGG pathway cbri00051
Organism: Culicoides brevitarsis (Eukaryotes > Animals > Insects > Diptera)
Derived from the reference map by orthology, which does not show that the pathway is active here.
Class: Metabolism > Carbohydrate metabolism

[GDP-Man biosynthesis, Man => GDP-Man (module M01015, complete in this genome)]
(1) D-Mannose => D-Mannose 6-phosphate. ATP + D-Mannose <=> ADP + D-Mannose 6-phosphate (R01326, EC 2.7.1.1). Catalysed by hexokinase: 134828177, 134833458, Hex-A (134838230).
(2) D-Mannose 6-phosphate <=> D-Mannose 1-phosphate (R01818, EC 5.4.2.8). Catalysed by phosphomannomutase: Pmm2 (134833591).
(3) D-Mannose 1-phosphate => GDP-mannose. GTP + D-Mannose 1-phosphate <=> Diphosphate + GDP-mannose (R00885, EC 2.7.7.13). Catalysed by mannose-1-phosphate guanylyltransferase: Gmppb (134827811), Gmppa (134831487).

[GDP-L-Fuc biosynthesis, GDP-Man => GDP-L-Fuc (module M01016, complete in this genome)]
(1) GDP-mannose => GDP-4-dehydro-6-deoxy-D-mannose. GDP-mannose <=> GDP-4-dehydro-6-deoxy-D-mannose + H2O (R00888, EC 4.2.1.47). Catalysed by GDPmannose 4,6-dehydratase: Gmd (134832411).
(2) GDP-4-dehydro-6-deoxy-D-mannose => GDP-L-fucose. GDP-L-fucose + NADP+ <=> GDP-4-dehydro-6-deoxy-D-mannose + NADPH + H+ (R05692, EC 1.1.1.271). Catalysed by GDP-L-fucose synthase: Gmer (134830710).

[Further reactions]
  D-Fructose 6-phosphate <=> D-Mannose 6-phosphate. D-Mannose 6-phosphate <=> D-Fructose 6-phosphate (R00772, EC 5.3.1.8). Catalysed by mannose-6-phosphate isomerase: Mpi (134833732).
  D-Fructose => D-Fructose 6-phosphate. ATP + D-Fructose <=> ADP + D-Fructose 6-phosphate (R00760, EC 2.7.1.1). Catalysed by hexokinase: 134828177, 134833458, Hex-A.
  D-Fructose 6-phosphate => D-Fructose 1,6-bisphosphate. ATP + D-Fructose 6-phosphate <=> ADP + D-Fructose 1,6-bisphosphate (R00756, EC 2.7.1.11). Catalysed by 6-phosphofructokinase 1: Pfk (134832730).
  D-Fructose 1,6-bisphosphate => D-Fructose 6-phosphate. D-Fructose 1,6-bisphosphate + H2O <=> D-Fructose 6-phosphate + Orthophosphate (R00762, EC 3.1.3.11). Catalysed by fructose-1,6-bisphosphatase I: fbp (134828367).
  D-Fructose 1,6-bisphosphate <=> D-Glyceraldehyde 3-phosphate. D-Fructose 1,6-bisphosphate <=> Glycerone phosphate + D-Glyceraldehyde 3-phosphate (R01068, EC 4.1.2.13). Catalysed by fructose-bisphosphate aldolase, class I: 134827279.
  D-Glyceraldehyde 3-phosphate <=> Glycerone phosphate (R01015, EC 5.3.1.1). Catalysed by triosephosphate isomerase (TIM): Tpi (134835978).
  beta-D-Fructose 2,6-bisphosphate => D-Fructose 6-phosphate. beta-D-Fructose 2,6-bisphosphate + H2O <=> D-Fructose 6-phosphate + Orthophosphate (R00763, EC 3.1.3.46). Catalysed by 6-phosphofructo-2-kinase / fructose-2,6-biphosphatase 3: 134829295; 6-phosphofructo-2-kinase / fructose-2,6-biphosphatase 2: Pfrx (134833610).
  D-Fructose => D-Fructose 1-phosphate. ATP + D-Fructose <=> ADP + D-Fructose 1-phosphate (R00866, EC 2.7.1.3). Catalysed by ketohexokinase: 134834782.
  D-Fructose 1-phosphate <=> Glycerone phosphate + D-Glyceraldehyde (R02568, EC 4.1.2.13). Catalysed by fructose-bisphosphate aldolase, class I: 134827279.
  D-Glyceraldehyde => D-Glyceraldehyde 3-phosphate. ATP + D-Glyceraldehyde <=> ADP + D-Glyceraldehyde 3-phosphate (R01059, EC 2.7.1.28). Catalysed by triose/dihydroxyacetone kinase / FAD-AMP lyase (cyclizing): 134833050.
  beta-D-Fructose 2,6-bisphosphate => beta-D-Fructose 6-phosphate. beta-D-Fructose 2,6-bisphosphate + H2O <=> beta-D-Fructose 6-phosphate + Orthophosphate (R02731, EC 3.1.3.46). Catalysed by 6-phosphofructo-2-kinase / fructose-2,6-biphosphatase 3: 134829295.
  D-Sorbitol <=> D-Fructose. D-Sorbitol + NAD+ <=> D-Fructose + NADH + H+ (R00875, EC 1.1.1.14). Catalysed by L-iditol 2-dehydrogenase: 134827841.
  D-Sorbitol <=> alpha-D-Glucose. D-Sorbitol + NADP+ <=> alpha-D-Glucose + NADPH + H+ (R01787, EC 1.1.1.21). Catalysed by aldehyde reductase: 134829429, 134830176, 134830246, 134830268, 134830852.
  L-Fuconate => 2-Dehydro-3-deoxy-L-fuconate. L-Fuconate <=> 2-Dehydro-3-deoxy-L-fuconate + H2O (R03688, EC 4.2.1.68). Catalysed by L-fuconate dehydratase: 134829392.

[Modules complete in this genome]
  GDP-L-Fuc biosynthesis, GDP-Man => GDP-L-Fuc (M01016)
  GDP-Man biosynthesis, Man => GDP-Man (M01015)
  GDP-Man biosynthesis, Fru-6P => GDP-Man (M01000)
